Organism: Pseudobdellovibrio exovorus JSS, genome GCF_000348725.1 (Bdellovibrionota); 12 of 21 orthologous groups of one pathway present.

- SUI1, Translation initiation factor 1 (eIF-1/SUI1) (COG0023): A11Q_RS13925 (WP_015469121.1, 121 aa)
- TufA, Translation elongation factor EF-Tu, a GTPase (COG0050): A11Q_RS09680 (WP_015470630.1, 396 aa)
- Pth, Peptidyl-tRNA hydrolase (COG0193; EC 3.1.1.29): A11Q_RS09070 (WP_015470509.1, 192 aa)
- PrfA, Protein chain release factor RF1 (COG0216): A11Q_RS00410 (WP_015468793.1, 359 aa)
- Efp, Translation elongation factor P (EF-P)/translation initiation factor 5A (eIF-5A) (COG0231): A11Q_RS04840 (WP_015469670.1, 188 aa)
- Tsf, Translation elongation factor EF-Ts (COG0264): A11Q_RS00665 (WP_015468845.1, 306 aa)
- InfC, Translation initiation factor IF-3 (COG0290): A11Q_RS07550 (WP_083860499.1, 218 aa)
- InfA, Translation initiation factor IF-1 (COG0361): A11Q_RS03950 (WP_015469492.1, 73 aa), A11Q_RS05745 (WP_015469850.1, 80 aa)
- FusA, Translation elongation factor EF-G, a GTPase (COG0480): A11Q_RS04055 (WP_015469513.1, 702 aa), A11Q_RS09620 (WP_015470619.1, 699 aa)
- InfB, Translation initiation factor IF-2, a GTPase (COG0532): A11Q_RS07785 (WP_015470258.1, 940 aa)
- PrfB, Protein chain release factor PrfB (COG1186): A11Q_RS04585 (WP_235044643.1, 383 aa), A11Q_RS06530 (WP_015470004.1, 134 aa)
- PrfC, Peptide chain release factor RF-3 (COG4108): A11Q_RS06280 (WP_015469956.1, 543 aa)
Not found in this genome: SUI2 (COG1093), GCD2 (COG1184), eRF1 (COG1503), GCD7 (COG1601), TIF6 (COG1976), EFB1 (COG2092), SelB (COG3276), TEF1 (COG5256), GCD11 (COG5257)

Pathway or system: Translation factors.
